Ccdc15
Organism: Rattus norvegicus (translated from human by orthology)
Evidence: text mining, prediction, high-throughput screens or automatic expansion of pathway diagrams; not curated as such by hand
Identifier: D3ZRD2

Text-mined or predicted regulation:
E2f4 regulates transcription of Ccdc15 [HTRIdb, PAZAR, DoRothEA confidence D; PMID 17531812]
Transcription factors without a cited paper, each regulates transcription of Ccdc15: A0A8I5ZMQ8, Ets1, Foxa1, Gata2, Gata3, Tal1 [PAZAR, DoRothEA confidence D]